Organism: Haloterrigena turkmenica DSM 5511. Proteins placed by automatic annotation (unreviewed entries).

Sub-pathway: glycine from L-serine
Step 1 of 1: glycine hydroxymethyltransferase (EC 2.1.2.1). Genes: glyA (Htur_1701, D2RRM6), glyA (Htur_4145, D2S0S2), glyA (Htur_4749, D2S2C5)
  (6R)-5,10-methylene-5,6,7,8-tetrahydrofolate + glycine + H2O = (6S)-5,6,7,8-tetrahydrofolate + L-serine [RHEA:15481]

Pathway: glycine biosynthesis (amino-acid biosynthesis) in Haloterrigena turkmenica DSM 5511.
